Phosphatidylethanolamine biosynthesis in Cyclobacterium amurskyense

Class: Phospholipid metabolism. Proteins placed by automatic annotation (unreviewed entries).

Sub-pathway: phosphatidylethanolamine from CDP-diacylglycerol
Step 2 of 2: phosphatidylserine decarboxylase (EC 4.1.1.65). Genes: psd (CA2015_1321, A0A0H4PD55)
  a 1,2-diacyl-sn-glycero-3-phospho-L-serine + H(+) = a 1,2-diacyl-sn-glycero-3-phosphoethanolamine + CO2 [RHEA:20828]
